Aromatic Compounds Degradation, B Ketoadipate pathway in bacterium JKG1
Subsystem of EMBL GEMs bacterium JKG1, a genome-scale metabolic model of bacterium JKG1. It holds 6 reactions and 5 genes.
The model file names no subsystems; reactions are grouped by the subsystem or pathway that their identifiers have in BiGG, VMH, KEGG or MetaCyc, so a group may be only a fragment of its pathway.

1. Catechol 1,2-dioxygenase;, EC 1.13.11.1
   O2 + Catechol → 2 H+ + Cis,cis-Muconate  (cytosol)
   Genes: WP_081752873.1

2. Muconate cycloisomerase, EC 5.5.1.1
   H+ + Cis,cis-Muconate ⇌ Mucolactone  (cytosol)
   Genes: WP_026370470.1

3. Mucolactone isomerase, EC 5.3.3.4
   Mucolactone ⇌ 5-Oxo-4,5-dihydrofuran-2-acetate  (cytosol)

4. 3-oxoadipate enol-lactone hydrolase, EC 3.1.1.24
   H2O + 5-Oxo-4,5-dihydrofuran-2-acetate → H+ + 3-Oxoadipate  (cytosol)
   Genes: WP_029214597.1 or WP_029214751.1

5. 3-oxoadipate CoA-transferase, EC 2.8.3.6
   Succinyl-CoA + 3-Oxoadipate → 3-Oxoadipyl-CoA + Succinate  (cytosol)

6. VanillinNAD oxidoreductase, EC 1.2.1.67
   H2O + NAD+ + Vanillin → 2 H+ + NADH + Vanillate  (cytosol)
   Genes: WP_029214965.1

Genes: WP_081752873.1, WP_026370470.1, WP_029214597.1, WP_029214751.1, WP_029214965.1